A KEGG organism pathway
Organism: Candidatus Kinetoplastidibacterium blastocrithidiae (ex Strigomonas culicis) (Prokaryotes > Bacteria > Betaproteobacteria > Kinetoplastidibacterium)
Genes are placed on KEGG's reference pathway by orthology. The organism may not use every step.

## Reaction sequence 1
(1) 3-Methyl-2-oxobutanoic acid + Acetyl-CoA => alpha-Isopropylmalate. alpha-Isopropylmalate + CoA <=> Acetyl-CoA + 3-Methyl-2-oxobutanoic acid + H2O (R01213, EC 2.3.3.13). Catalysed by 2-isopropylmalate synthase: leuA (CKBE_00175).
(2) alpha-Isopropylmalate <=> (2R,3S)-3-Isopropylmalate. alpha-Isopropylmalate <=> 2-Isopropylmaleate + H2O (R03968, EC 4.2.1.33). Catalysed by 3-isopropylmalate/(R)-2-methylmalate dehydratase large subunit: CKBE_00345; 3-isopropylmalate/(R)-2-methylmalate dehydratase small subunit: leuD (CKBE_00346). Then: (2R,3S)-3-Isopropylmalate <=> 2-Isopropylmaleate + H2O (R04001, EC 4.2.1.33). Catalysed by 3-isopropylmalate/(R)-2-methylmalate dehydratase large subunit: CKBE_00345; 3-isopropylmalate/(R)-2-methylmalate dehydratase small subunit: leuD.
(3) (2R,3S)-3-Isopropylmalate => 4-Methyl-2-oxopentanoate. (2R,3S)-3-Isopropylmalate + NAD+ <=> (2S)-2-Isopropyl-3-oxosuccinate + NADH + H+ (R04426, EC 1.1.1.85). Catalysed by 3-isopropylmalate dehydrogenase: leuB (CKBE_00347). Then: 4-Methyl-2-oxopentanoate + CO2 <=> (2S)-2-Isopropyl-3-oxosuccinate (R01652). Non-enzymatic.

## Reaction sequence 2 (genes listed for only part of it)
(1) Pyruvate => (S)-2-Acetolactate. (S)-2-Acetolactate + CO2 <=> 2 Pyruvate (R00226, EC 2.2.1.6). Catalysed by acetolactate synthase I/II/III large subunit: ilvI (CKBE_00627); acetolactate synthase I/III small subunit: ilvH (CKBE_00626).
(2) (S)-2-Acetolactate <=> 3-Hydroxy-3-methyl-2-oxobutanoic acid (R05071, EC 1.1.1.86). Catalysed by ketol-acid reductoisomerase: ilvC (CKBE_00625).
(3) 3-Hydroxy-3-methyl-2-oxobutanoic acid <=> (R)-2,3-Dihydroxy-3-methylbutanoate. (R)-2,3-Dihydroxy-3-methylbutanoate + NADP+ <=> 3-Hydroxy-3-methyl-2-oxobutanoic acid + NADPH + H+ (R04440, EC 1.1.1.86). Catalysed by ketol-acid reductoisomerase: ilvC.
  Alternative to steps 2-3: (S)-2-Acetolactate => (R)-2,3-Dihydroxy-3-methylbutanoate. (R)-2,3-Dihydroxy-3-methylbutanoate + NADP+ <=> (S)-2-Acetolactate + NADPH + H+ (R04439, EC 1.1.1.86). Catalysed by ketol-acid reductoisomerase: ilvC.
(4) (R)-2,3-Dihydroxy-3-methylbutanoate => 3-Methyl-2-oxobutanoic acid. (R)-2,3-Dihydroxy-3-methylbutanoate <=> 3-Methyl-2-oxobutanoic acid + H2O (R04441, EC 4.2.1.9). Catalysed by dihydroxy-acid dehydratase: ilvD (CKBE_00243).
(5) 3-Methyl-2-oxobutanoic acid => L-Valine. Reaction R01214. No gene is listed for this step.
(6) New starting compound: 2-Oxobutanoate => (S)-2-Aceto-2-hydroxybutanoate. Pyruvate + 2-Oxobutanoate <=> (S)-2-Aceto-2-hydroxybutanoate + CO2 (R08648, EC 2.2.1.6). Catalysed by acetolactate synthase I/II/III large subunit: ilvI; acetolactate synthase I/III small subunit: ilvH.
(7) (S)-2-Aceto-2-hydroxybutanoate <=> (R)-3-Hydroxy-3-methyl-2-oxopentanoate (R05069, EC 1.1.1.86). Catalysed by ketol-acid reductoisomerase: ilvC.
(8) (R)-3-Hydroxy-3-methyl-2-oxopentanoate <=> (R)-2,3-Dihydroxy-3-methylpentanoate. (R)-2,3-Dihydroxy-3-methylpentanoate + NADP+ <=> (R)-3-Hydroxy-3-methyl-2-oxopentanoate + NADPH + H+ (R05068, EC 1.1.1.86). Catalysed by ketol-acid reductoisomerase: ilvC.
(9) (R)-2,3-Dihydroxy-3-methylpentanoate => (S)-3-Methyl-2-oxopentanoic acid. (R)-2,3-Dihydroxy-3-methylpentanoate <=> (S)-3-Methyl-2-oxopentanoic acid + H2O (R05070, EC 4.2.1.9). Catalysed by dihydroxy-acid dehydratase: ilvD.
(10) (S)-3-Methyl-2-oxopentanoic acid => L-Isoleucine. Reaction R02199. No gene is listed for this step.

## Reaction sequence 3 (genes listed for only part of it)
(1) Pyruvate => (R)-2-Methylmalate. Reaction R07399. No gene is listed for this step.
(2) (R)-2-Methylmalate => 2-Methylmaleate. (R)-2-Methylmalate <=> 2-Methylmaleate + H2O (R03896, EC 4.2.1.35). Catalysed by 3-isopropylmalate/(R)-2-methylmalate dehydratase large subunit: CKBE_00345; 3-isopropylmalate/(R)-2-methylmalate dehydratase small subunit: leuD.
(3) 2-Methylmaleate => D-erythro-3-Methylmalate. 2-Methylmaleate + H2O <=> D-erythro-3-Methylmalate (R03898, EC 4.2.1.35). Catalysed by 3-isopropylmalate/(R)-2-methylmalate dehydratase large subunit: CKBE_00345; 3-isopropylmalate/(R)-2-methylmalate dehydratase small subunit: leuD.
(4) D-erythro-3-Methylmalate => 2-Oxobutanoate. 2-Oxobutanoate + CO2 + NADH + H+ <=> D-erythro-3-Methylmalate + NAD+ (R00994, EC 1.1.1.85). Catalysed by 3-isopropylmalate dehydrogenase: leuB.

## Further reactions
  L-Threonine => 2-Oxobutanoate. L-Threonine <=> 2-Oxobutanoate + Ammonia (R00996, EC 4.3.1.19). Catalysed by threonine dehydratase: CKBE_00062.

The pathway described above: Valine, leucine and isoleucine biosynthesis - Candidatus Kinetoplastidibacterium blastocrithidiae (ex Strigomonas culicis)
KEGG pathway kbl00290
Class: Metabolism > Amino acid metabolism

## Modules complete in this genome
  Leucine biosynthesis, 2-oxoisovalerate => 2-oxoisocaproate (M00432)
